S-adenosylmethioninamine biosynthesis in Osmerus mordax

Class: Amine and polyamine biosynthesis. Proteins placed by automatic annotation (unreviewed entries).

Sub-pathway: S-adenosylmethioninamine from S-adenosyl-L-methionine
Step 1 of 1: adenosylmethionine decarboxylase (EC 4.1.1.50). Genes: DCAM (C1BKF5)
  S-adenosyl-L-methionine + H(+) = S-adenosyl 3-(methylsulfanyl)propylamine + CO2 [RHEA:15981]
